Organism: Humulus lupulus
Source: PlantRegMap (part 2 of 2)
Method: promoter scan with the factor's binding motif, no further support

Genes with the motif in their promoter, continued:
HL.SW.v1.0.G005247 HL.SW.v1.0.G027506 HL.SW.v1.0.G036974 HL.SW.v1.0.G014779 HL.SW.v1.0.G005324 HL.SW.v1.0.G045556 HL.SW.v1.0.G001657 HL.SW.v1.0.G032645 HL.SW.v1.0.G013489 HL.SW.v1.0.G032974 HL.SW.v1.0.G035225 HL.SW.v1.0.G025519 HL.SW.v1.0.G004613 HL.SW.v1.0.G000488 HL.SW.v1.0.G041650 HL.SW.v1.0.G033542 HL.SW.v1.0.G028340 HL.SW.v1.0.G006657 HL.SW.v1.0.G003596 HL.SW.v1.0.G043103 HL.SW.v1.0.G000088 HL.SW.v1.0.G014462 HL.SW.v1.0.G018117 HL.SW.v1.0.G025793 HL.SW.v1.0.G000827
HL.SW.v1.0.G000587 HL.SW.v1.0.G044957 HL.SW.v1.0.G022505 HL.SW.v1.0.G003412 HL.SW.v1.0.G018055 HL.SW.v1.0.G003714 HL.SW.v1.0.G010460 HL.SW.v1.0.G024779 HL.SW.v1.0.G038914 HL.SW.v1.0.G035786 HL.SW.v1.0.G036398 HL.SW.v1.0.G018459 HL.SW.v1.0.G011869 HL.SW.v1.0.G032932 HL.SW.v1.0.G019610 HL.SW.v1.0.G006705 HL.SW.v1.0.G018723 HL.SW.v1.0.G012728 HL.SW.v1.0.G013420 HL.SW.v1.0.G038010 HL.SW.v1.0.G013464 HL.SW.v1.0.G027034 HL.SW.v1.0.G038649 HL.SW.v1.0.G038380 HL.SW.v1.0.G024191
HL.SW.v1.0.G012245 HL.SW.v1.0.G033726 HL.SW.v1.0.G043178 HL.SW.v1.0.G026416 HL.SW.v1.0.G006905 HL.SW.v1.0.G023770 HL.SW.v1.0.G045888 HL.SW.v1.0.G008759 HL.SW.v1.0.G006129 HL.SW.v1.0.G023859 HL.SW.v1.0.G012074 HL.SW.v1.0.G045645 HL.SW.v1.0.G007103 HL.SW.v1.0.G009999 HL.SW.v1.0.G037301 HL.SW.v1.0.G021874 HL.SW.v1.0.G038882 HL.SW.v1.0.G000172 HL.SW.v1.0.G043761 HL.SW.v1.0.G016695 HL.SW.v1.0.G037425 HL.SW.v1.0.G042898 HL.SW.v1.0.G022840 HL.SW.v1.0.G038382 HL.SW.v1.0.G008622
HL.SW.v1.0.G028585 HL.SW.v1.0.G030816 HL.SW.v1.0.G036572 HL.SW.v1.0.G018872 HL.SW.v1.0.G040592 HL.SW.v1.0.G020018 HL.SW.v1.0.G014711 HL.SW.v1.0.G033375 HL.SW.v1.0.G027108 HL.SW.v1.0.G029231 HL.SW.v1.0.G039518 HL.SW.v1.0.G038844 HL.SW.v1.0.G041204 HL.SW.v1.0.G034923 HL.SW.v1.0.G015723 HL.SW.v1.0.G044007 HL.SW.v1.0.G010464 HL.SW.v1.0.G005058 HL.SW.v1.0.G005565 HL.SW.v1.0.G014385 HL.SW.v1.0.G031802 HL.SW.v1.0.G031377 HL.SW.v1.0.G027841 HL.SW.v1.0.G009147 HL.SW.v1.0.G014637
HL.SW.v1.0.G020043 HL.SW.v1.0.G021079 HL.SW.v1.0.G018138 HL.SW.v1.0.G045528 HL.SW.v1.0.G034737 HL.SW.v1.0.G020237 HL.SW.v1.0.G009161 HL.SW.v1.0.G023758 HL.SW.v1.0.G020102 HL.SW.v1.0.G010526 HL.SW.v1.0.G006901 HL.SW.v1.0.G009266 HL.SW.v1.0.G028733 HL.SW.v1.0.G036034 HL.SW.v1.0.G044284 HL.SW.v1.0.G009912 HL.SW.v1.0.G020267 HL.SW.v1.0.G007956 HL.SW.v1.0.G004210 HL.SW.v1.0.G033963 HL.SW.v1.0.G041707 HL.SW.v1.0.G029756 HL.SW.v1.0.G043552 HL.SW.v1.0.G006917 HL.SW.v1.0.G040595
HL.SW.v1.0.G035385 HL.SW.v1.0.G044869 HL.SW.v1.0.G034711 HL.SW.v1.0.G027627 HL.SW.v1.0.G010845 HL.SW.v1.0.G010900 HL.SW.v1.0.G030565 HL.SW.v1.0.G002216 HL.SW.v1.0.G020467 HL.SW.v1.0.G032276 HL.SW.v1.0.G005762 HL.SW.v1.0.G021789 HL.SW.v1.0.G017776 HL.SW.v1.0.G026411 HL.SW.v1.0.G004425 HL.SW.v1.0.G003696 HL.SW.v1.0.G011881 HL.SW.v1.0.G003444 HL.SW.v1.0.G005228 HL.SW.v1.0.G026935 HL.SW.v1.0.G040456 HL.SW.v1.0.G012301 HL.SW.v1.0.G037241 HL.SW.v1.0.G043695 HL.SW.v1.0.G033857
HL.SW.v1.0.G036822 HL.SW.v1.0.G044775 HL.SW.v1.0.G023570 HL.SW.v1.0.G030561 HL.SW.v1.0.G001841 HL.SW.v1.0.G019639 HL.SW.v1.0.G036314 HL.SW.v1.0.G014507 HL.SW.v1.0.G005694 HL.SW.v1.0.G042534 HL.SW.v1.0.G011048 HL.SW.v1.0.G006884 HL.SW.v1.0.G008839 HL.SW.v1.0.G007258 HL.SW.v1.0.G038792 HL.SW.v1.0.G030061 HL.SW.v1.0.G022294 HL.SW.v1.0.G011040 HL.SW.v1.0.G013908 HL.SW.v1.0.G045085 HL.SW.v1.0.G001433 HL.SW.v1.0.G000519 HL.SW.v1.0.G023744 HL.SW.v1.0.G021047 HL.SW.v1.0.G013555
HL.SW.v1.0.G000598 HL.SW.v1.0.G041588 HL.SW.v1.0.G038612 HL.SW.v1.0.G018274 HL.SW.v1.0.G041006 HL.SW.v1.0.G003652 HL.SW.v1.0.G017271 HL.SW.v1.0.G011554 HL.SW.v1.0.G033770 HL.SW.v1.0.G040100 HL.SW.v1.0.G036205 HL.SW.v1.0.G027413 HL.SW.v1.0.G017925 HL.SW.v1.0.G039645 HL.SW.v1.0.G030558 HL.SW.v1.0.G004816 HL.SW.v1.0.G016080 HL.SW.v1.0.G020000 HL.SW.v1.0.G021749 HL.SW.v1.0.G042661 HL.SW.v1.0.G029459 HL.SW.v1.0.G013755 HL.SW.v1.0.G030863 HL.SW.v1.0.G040912 HL.SW.v1.0.G009349
HL.SW.v1.0.G000351 HL.SW.v1.0.G015922 HL.SW.v1.0.G026969 HL.SW.v1.0.G041405 HL.SW.v1.0.G043931 HL.SW.v1.0.G003941 HL.SW.v1.0.G001090 HL.SW.v1.0.G014473 HL.SW.v1.0.G040568 HL.SW.v1.0.G036543 HL.SW.v1.0.G022729 HL.SW.v1.0.G040454 HL.SW.v1.0.G038786 HL.SW.v1.0.G025944 HL.SW.v1.0.G043992 HL.SW.v1.0.G023256 HL.SW.v1.0.G019153 HL.SW.v1.0.G023172 HL.SW.v1.0.G000253 HL.SW.v1.0.G022712 HL.SW.v1.0.G010486 HL.SW.v1.0.G021212 HL.SW.v1.0.G026614 HL.SW.v1.0.G043275 HL.SW.v1.0.G011538
HL.SW.v1.0.G045163 HL.SW.v1.0.G029627 HL.SW.v1.0.G037250 HL.SW.v1.0.G039803 HL.SW.v1.0.G018691 HL.SW.v1.0.G023745 HL.SW.v1.0.G019720 HL.SW.v1.0.G019926 HL.SW.v1.0.G041491 HL.SW.v1.0.G034287 HL.SW.v1.0.G029632 HL.SW.v1.0.G045385 HL.SW.v1.0.G003662 HL.SW.v1.0.G036111 HL.SW.v1.0.G038941 HL.SW.v1.0.G025338 HL.SW.v1.0.G017041 HL.SW.v1.0.G026952 HL.SW.v1.0.G024349 HL.SW.v1.0.G020953 HL.SW.v1.0.G014620 HL.SW.v1.0.G013381 HL.SW.v1.0.G000255 HL.SW.v1.0.G010575 HL.SW.v1.0.G044430
HL.SW.v1.0.G022837 HL.SW.v1.0.G016519 HL.SW.v1.0.G023647 HL.SW.v1.0.G014015 HL.SW.v1.0.G022753 HL.SW.v1.0.G008285 HL.SW.v1.0.G018670 HL.SW.v1.0.G015983 HL.SW.v1.0.G018743 HL.SW.v1.0.G012365 HL.SW.v1.0.G000093 HL.SW.v1.0.G026687 HL.SW.v1.0.G003156 HL.SW.v1.0.G030071 HL.SW.v1.0.G016454 HL.SW.v1.0.G037336 HL.SW.v1.0.G041050 HL.SW.v1.0.G026625 HL.SW.v1.0.G003858 HL.SW.v1.0.G000467 HL.SW.v1.0.G027110 HL.SW.v1.0.G040464 HL.SW.v1.0.G025169 HL.SW.v1.0.G042387 HL.SW.v1.0.G020808
HL.SW.v1.0.G044839 HL.SW.v1.0.G025979 HL.SW.v1.0.G034985 HL.SW.v1.0.G045615 HL.SW.v1.0.G046307 HL.SW.v1.0.G037477 HL.SW.v1.0.G006259 HL.SW.v1.0.G029745 HL.SW.v1.0.G021157 HL.SW.v1.0.G027147 HL.SW.v1.0.G038466 HL.SW.v1.0.G010479 HL.SW.v1.0.G046378 HL.SW.v1.0.G028471 HL.SW.v1.0.G014718 HL.SW.v1.0.G018309 HL.SW.v1.0.G041440 HL.SW.v1.0.G004812 HL.SW.v1.0.G034114 HL.SW.v1.0.G003085 HL.SW.v1.0.G038029 HL.SW.v1.0.G015464 HL.SW.v1.0.G008667 HL.SW.v1.0.G001661 HL.SW.v1.0.G020888
HL.SW.v1.0.G027133 HL.SW.v1.0.G038202 HL.SW.v1.0.G012078 HL.SW.v1.0.G030037 HL.SW.v1.0.G028389 HL.SW.v1.0.G036466 HL.SW.v1.0.G037090 HL.SW.v1.0.G041113 HL.SW.v1.0.G035189 HL.SW.v1.0.G026880 HL.SW.v1.0.G025671 HL.SW.v1.0.G002176 HL.SW.v1.0.G025139 HL.SW.v1.0.G042718 HL.SW.v1.0.G044912 HL.SW.v1.0.G043765 HL.SW.v1.0.G017122 HL.SW.v1.0.G014844 HL.SW.v1.0.G016589 HL.SW.v1.0.G022475 HL.SW.v1.0.G021108 HL.SW.v1.0.G017254 HL.SW.v1.0.G022230 HL.SW.v1.0.G008510 HL.SW.v1.0.G044117
HL.SW.v1.0.G005355 HL.SW.v1.0.G005801 HL.SW.v1.0.G004909 HL.SW.v1.0.G036013 HL.SW.v1.0.G001665 HL.SW.v1.0.G041719 HL.SW.v1.0.G042189 HL.SW.v1.0.G045611 HL.SW.v1.0.G001782 HL.SW.v1.0.G008079 HL.SW.v1.0.G007317 HL.SW.v1.0.G004785 HL.SW.v1.0.G036789 HL.SW.v1.0.G037099 HL.SW.v1.0.G019650 HL.SW.v1.0.G036377 HL.SW.v1.0.G034681 HL.SW.v1.0.G022710 HL.SW.v1.0.G005696 HL.SW.v1.0.G011858 HL.SW.v1.0.G013130 HL.SW.v1.0.G026790 HL.SW.v1.0.G005805 HL.SW.v1.0.G026147 HL.SW.v1.0.G035204
HL.SW.v1.0.G041766 HL.SW.v1.0.G001001 HL.SW.v1.0.G015274 HL.SW.v1.0.G045306 HL.SW.v1.0.G034999 HL.SW.v1.0.G000150 HL.SW.v1.0.G009186 HL.SW.v1.0.G025300 HL.SW.v1.0.G009250 HL.SW.v1.0.G001321 HL.SW.v1.0.G012938 HL.SW.v1.0.G037488 HL.SW.v1.0.G022624 HL.SW.v1.0.G031282 HL.SW.v1.0.G038765 HL.SW.v1.0.G022384 HL.SW.v1.0.G028042 HL.SW.v1.0.G044909 HL.SW.v1.0.G015790 HL.SW.v1.0.G009613 HL.SW.v1.0.G042083 HL.SW.v1.0.G012747 HL.SW.v1.0.G008754 HL.SW.v1.0.G006687 HL.SW.v1.0.G036660
HL.SW.v1.0.G033162 HL.SW.v1.0.G033528 HL.SW.v1.0.G000972 HL.SW.v1.0.G004834 HL.SW.v1.0.G027025 HL.SW.v1.0.G041713 HL.SW.v1.0.G034325 HL.SW.v1.0.G007675 HL.SW.v1.0.G039285 HL.SW.v1.0.G029095 HL.SW.v1.0.G043273 HL.SW.v1.0.G000071 HL.SW.v1.0.G042064 HL.SW.v1.0.G043975 HL.SW.v1.0.G041263 HL.SW.v1.0.G027907 HL.SW.v1.0.G002947 HL.SW.v1.0.G001884 HL.SW.v1.0.G016358 HL.SW.v1.0.G033506 HL.SW.v1.0.G036119 HL.SW.v1.0.G007577 HL.SW.v1.0.G009890 HL.SW.v1.0.G012868 HL.SW.v1.0.G042019
HL.SW.v1.0.G005985 HL.SW.v1.0.G021759 HL.SW.v1.0.G043106 HL.SW.v1.0.G020745 HL.SW.v1.0.G038706 HL.SW.v1.0.G038626 HL.SW.v1.0.G006477 HL.SW.v1.0.G022515 HL.SW.v1.0.G024510 HL.SW.v1.0.G034714 HL.SW.v1.0.G007740 HL.SW.v1.0.G032151 HL.SW.v1.0.G015830 HL.SW.v1.0.G022086 HL.SW.v1.0.G015337 HL.SW.v1.0.G033527 HL.SW.v1.0.G035775 HL.SW.v1.0.G019186 HL.SW.v1.0.G031189 HL.SW.v1.0.G032171 HL.SW.v1.0.G020721 HL.SW.v1.0.G018392 HL.SW.v1.0.G031518 HL.SW.v1.0.G003236 HL.SW.v1.0.G022597
HL.SW.v1.0.G011826 HL.SW.v1.0.G008954 HL.SW.v1.0.G010955 HL.SW.v1.0.G042581 HL.SW.v1.0.G044427 HL.SW.v1.0.G008321 HL.SW.v1.0.G014323 HL.SW.v1.0.G039151 HL.SW.v1.0.G035420 HL.SW.v1.0.G021307 HL.SW.v1.0.G042216 HL.SW.v1.0.G015206 HL.SW.v1.0.G028223 HL.SW.v1.0.G046519 HL.SW.v1.0.G035766 HL.SW.v1.0.G027205 HL.SW.v1.0.G008897 HL.SW.v1.0.G039941 HL.SW.v1.0.G010934 HL.SW.v1.0.G014411 HL.SW.v1.0.G028559 HL.SW.v1.0.G032879 HL.SW.v1.0.G041287 HL.SW.v1.0.G041988 HL.SW.v1.0.G027428
HL.SW.v1.0.G024672 HL.SW.v1.0.G039841 HL.SW.v1.0.G039450 HL.SW.v1.0.G032931 HL.SW.v1.0.G037860 HL.SW.v1.0.G044622 HL.SW.v1.0.G021785 HL.SW.v1.0.G014373 HL.SW.v1.0.G018356 HL.SW.v1.0.G004208 HL.SW.v1.0.G026986 HL.SW.v1.0.G038796 HL.SW.v1.0.G018019 HL.SW.v1.0.G007404 HL.SW.v1.0.G007255 HL.SW.v1.0.G019404 HL.SW.v1.0.G003798 HL.SW.v1.0.G043882 HL.SW.v1.0.G016763 HL.SW.v1.0.G039971 HL.SW.v1.0.G046610 HL.SW.v1.0.G020081 HL.SW.v1.0.G043383 HL.SW.v1.0.G039946 HL.SW.v1.0.G022340
HL.SW.v1.0.G028468 HL.SW.v1.0.G010811 HL.SW.v1.0.G017850 HL.SW.v1.0.G000453 HL.SW.v1.0.G010125 HL.SW.v1.0.G042171 HL.SW.v1.0.G024333 HL.SW.v1.0.G032186 HL.SW.v1.0.G040521 HL.SW.v1.0.G003800 HL.SW.v1.0.G046552 HL.SW.v1.0.G022518 HL.SW.v1.0.G037124 HL.SW.v1.0.G044944 HL.SW.v1.0.G028190 HL.SW.v1.0.G045642 HL.SW.v1.0.G000995 HL.SW.v1.0.G023346 HL.SW.v1.0.G003378 HL.SW.v1.0.G038933 HL.SW.v1.0.G040715 HL.SW.v1.0.G001598 HL.SW.v1.0.G032965 HL.SW.v1.0.G021323 HL.SW.v1.0.G032537
HL.SW.v1.0.G010935 HL.SW.v1.0.G036832 HL.SW.v1.0.G008221 HL.SW.v1.0.G031401 HL.SW.v1.0.G004307 HL.SW.v1.0.G017103 HL.SW.v1.0.G044487 HL.SW.v1.0.G018599 HL.SW.v1.0.G013214 HL.SW.v1.0.G032289 HL.SW.v1.0.G014484 HL.SW.v1.0.G041045 HL.SW.v1.0.G040031 HL.SW.v1.0.G004341 HL.SW.v1.0.G009200 HL.SW.v1.0.G040891 HL.SW.v1.0.G019528 HL.SW.v1.0.G021034 HL.SW.v1.0.G032668 HL.SW.v1.0.G031531 HL.SW.v1.0.G043803 HL.SW.v1.0.G039955 HL.SW.v1.0.G024426 HL.SW.v1.0.G046091 HL.SW.v1.0.G029732
HL.SW.v1.0.G029237 HL.SW.v1.0.G033438 HL.SW.v1.0.G043640 HL.SW.v1.0.G008843 HL.SW.v1.0.G011251 HL.SW.v1.0.G038137 HL.SW.v1.0.G032658 HL.SW.v1.0.G043993 HL.SW.v1.0.G041289 HL.SW.v1.0.G033725 HL.SW.v1.0.G014472 HL.SW.v1.0.G005866 HL.SW.v1.0.G016981 HL.SW.v1.0.G026593 HL.SW.v1.0.G033790 HL.SW.v1.0.G024773 HL.SW.v1.0.G003980 HL.SW.v1.0.G040894 HL.SW.v1.0.G046079 HL.SW.v1.0.G043372 HL.SW.v1.0.G012781 HL.SW.v1.0.G011244 HL.SW.v1.0.G006650 HL.SW.v1.0.G032229 HL.SW.v1.0.G016079
HL.SW.v1.0.G015065 HL.SW.v1.0.G044878 HL.SW.v1.0.G009535 HL.SW.v1.0.G003636 HL.SW.v1.0.G045830 HL.SW.v1.0.G005599 HL.SW.v1.0.G023937 HL.SW.v1.0.G036541 HL.SW.v1.0.G028919 HL.SW.v1.0.G029249 HL.SW.v1.0.G020579 HL.SW.v1.0.G006270 HL.SW.v1.0.G001525 HL.SW.v1.0.G008445 HL.SW.v1.0.G003273 HL.SW.v1.0.G000470 HL.SW.v1.0.G004897 HL.SW.v1.0.G036739 HL.SW.v1.0.G004032 HL.SW.v1.0.G003189 HL.SW.v1.0.G005759 HL.SW.v1.0.G006938 HL.SW.v1.0.G042310 HL.SW.v1.0.G040334 HL.SW.v1.0.G026984
HL.SW.v1.0.G042784 HL.SW.v1.0.G000113 HL.SW.v1.0.G020912 HL.SW.v1.0.G032036 HL.SW.v1.0.G022063 HL.SW.v1.0.G013885 HL.SW.v1.0.G031656 HL.SW.v1.0.G037275 HL.SW.v1.0.G008316 HL.SW.v1.0.G020949 HL.SW.v1.0.G016427 HL.SW.v1.0.G022791 HL.SW.v1.0.G010485 HL.SW.v1.0.G017303 HL.SW.v1.0.G046138 HL.SW.v1.0.G043588 HL.SW.v1.0.G015907 HL.SW.v1.0.G035996 HL.SW.v1.0.G039692 HL.SW.v1.0.G034776 HL.SW.v1.0.G021659 HL.SW.v1.0.G032327 HL.SW.v1.0.G030821 HL.SW.v1.0.G013974 HL.SW.v1.0.G015408
HL.SW.v1.0.G011459 HL.SW.v1.0.G014677 HL.SW.v1.0.G033856 HL.SW.v1.0.G022438 HL.SW.v1.0.G011398 HL.SW.v1.0.G031390 HL.SW.v1.0.G001454 HL.SW.v1.0.G005185 HL.SW.v1.0.G028497 HL.SW.v1.0.G034615 HL.SW.v1.0.G025031 HL.SW.v1.0.G041121 HL.SW.v1.0.G013208 HL.SW.v1.0.G020007 HL.SW.v1.0.G027399 HL.SW.v1.0.G010117 HL.SW.v1.0.G043844 HL.SW.v1.0.G039903 HL.SW.v1.0.G009457 HL.SW.v1.0.G031073 HL.SW.v1.0.G018286 HL.SW.v1.0.G014595 HL.SW.v1.0.G027028 HL.SW.v1.0.G026167 HL.SW.v1.0.G039129
HL.SW.v1.0.G020184 HL.SW.v1.0.G031434 HL.SW.v1.0.G040625 HL.SW.v1.0.G005980 HL.SW.v1.0.G024932 HL.SW.v1.0.G046724 HL.SW.v1.0.G041260 HL.SW.v1.0.G001856 HL.SW.v1.0.G025342 HL.SW.v1.0.G005395 HL.SW.v1.0.G002390 HL.SW.v1.0.G036988 HL.SW.v1.0.G003776 HL.SW.v1.0.G033340 HL.SW.v1.0.G004684 HL.SW.v1.0.G036992 HL.SW.v1.0.G022523 HL.SW.v1.0.G008499 HL.SW.v1.0.G007384 HL.SW.v1.0.G005579 HL.SW.v1.0.G016783 HL.SW.v1.0.G027365 HL.SW.v1.0.G017913 HL.SW.v1.0.G029689 HL.SW.v1.0.G040550
HL.SW.v1.0.G026743 HL.SW.v1.0.G038555 HL.SW.v1.0.G000092 HL.SW.v1.0.G003379 HL.SW.v1.0.G040930 HL.SW.v1.0.G019809 HL.SW.v1.0.G033323 HL.SW.v1.0.G024164 HL.SW.v1.0.G009816 HL.SW.v1.0.G018100 HL.SW.v1.0.G015000 HL.SW.v1.0.G037319 HL.SW.v1.0.G010092 HL.SW.v1.0.G007574 HL.SW.v1.0.G025247 HL.SW.v1.0.G005758 HL.SW.v1.0.G027633 HL.SW.v1.0.G019102 HL.SW.v1.0.G039056 HL.SW.v1.0.G032852 HL.SW.v1.0.G045616 HL.SW.v1.0.G029238 HL.SW.v1.0.G013934 HL.SW.v1.0.G016555 HL.SW.v1.0.G040376
HL.SW.v1.0.G013284 HL.SW.v1.0.G033341 HL.SW.v1.0.G036323 HL.SW.v1.0.G014450 HL.SW.v1.0.G028225 HL.SW.v1.0.G012807 HL.SW.v1.0.G015741 HL.SW.v1.0.G046482 HL.SW.v1.0.G033395 HL.SW.v1.0.G032808 HL.SW.v1.0.G026852 HL.SW.v1.0.G039008 HL.SW.v1.0.G027934 HL.SW.v1.0.G017538 HL.SW.v1.0.G010407 HL.SW.v1.0.G044440 HL.SW.v1.0.G037959 HL.SW.v1.0.G001026 HL.SW.v1.0.G013722 HL.SW.v1.0.G020201 HL.SW.v1.0.G022953 HL.SW.v1.0.G009163 HL.SW.v1.0.G032302 HL.SW.v1.0.G028096 HL.SW.v1.0.G021062
HL.SW.v1.0.G029017 HL.SW.v1.0.G031855 HL.SW.v1.0.G014305 HL.SW.v1.0.G008785 HL.SW.v1.0.G034155 HL.SW.v1.0.G016254 HL.SW.v1.0.G027503 HL.SW.v1.0.G024027 HL.SW.v1.0.G014422 HL.SW.v1.0.G013206 HL.SW.v1.0.G043000 HL.SW.v1.0.G020950 HL.SW.v1.0.G002609 HL.SW.v1.0.G037944 HL.SW.v1.0.G002794 HL.SW.v1.0.G037133 HL.SW.v1.0.G013312 HL.SW.v1.0.G023909 HL.SW.v1.0.G029064 HL.SW.v1.0.G043801 HL.SW.v1.0.G045828 HL.SW.v1.0.G004969 HL.SW.v1.0.G032684 HL.SW.v1.0.G010450 HL.SW.v1.0.G025843
HL.SW.v1.0.G021084 HL.SW.v1.0.G002354 HL.SW.v1.0.G044713 HL.SW.v1.0.G018618 HL.SW.v1.0.G044688 HL.SW.v1.0.G004740 HL.SW.v1.0.G030446 HL.SW.v1.0.G006153 HL.SW.v1.0.G032323 HL.SW.v1.0.G017838 HL.SW.v1.0.G023347 HL.SW.v1.0.G006558 HL.SW.v1.0.G032716 HL.SW.v1.0.G014745 HL.SW.v1.0.G030138 HL.SW.v1.0.G044196 HL.SW.v1.0.G000423 HL.SW.v1.0.G005748 HL.SW.v1.0.G002988 HL.SW.v1.0.G041049 HL.SW.v1.0.G029296 HL.SW.v1.0.G026879 HL.SW.v1.0.G028241 HL.SW.v1.0.G009362 HL.SW.v1.0.G004029
HL.SW.v1.0.G020819 HL.SW.v1.0.G036276 HL.SW.v1.0.G001738 HL.SW.v1.0.G002987 HL.SW.v1.0.G040061 HL.SW.v1.0.G002419 HL.SW.v1.0.G031726 HL.SW.v1.0.G046588 HL.SW.v1.0.G024215 HL.SW.v1.0.G010362 HL.SW.v1.0.G034171 HL.SW.v1.0.G034360 HL.SW.v1.0.G002082 HL.SW.v1.0.G021843 HL.SW.v1.0.G046121 HL.SW.v1.0.G026876 HL.SW.v1.0.G007473 HL.SW.v1.0.G010177 HL.SW.v1.0.G026590 HL.SW.v1.0.G006289 HL.SW.v1.0.G021718 HL.SW.v1.0.G033891 HL.SW.v1.0.G011220 HL.SW.v1.0.G003711 HL.SW.v1.0.G036730
HL.SW.v1.0.G022117 HL.SW.v1.0.G006671 HL.SW.v1.0.G024329 HL.SW.v1.0.G044564 HL.SW.v1.0.G013893 HL.SW.v1.0.G029292 HL.SW.v1.0.G020197 HL.SW.v1.0.G022723 HL.SW.v1.0.G020231 HL.SW.v1.0.G035885 HL.SW.v1.0.G022423 HL.SW.v1.0.G023894 HL.SW.v1.0.G035533 HL.SW.v1.0.G008924 HL.SW.v1.0.G044787 HL.SW.v1.0.G026161 HL.SW.v1.0.G003116 HL.SW.v1.0.G001145 HL.SW.v1.0.G010019 HL.SW.v1.0.G034134 HL.SW.v1.0.G004588 HL.SW.v1.0.G008067 HL.SW.v1.0.G026143 HL.SW.v1.0.G021052 HL.SW.v1.0.G031228
HL.SW.v1.0.G000643 HL.SW.v1.0.G018049 HL.SW.v1.0.G018087 HL.SW.v1.0.G011192 HL.SW.v1.0.G030313 HL.SW.v1.0.G008414 HL.SW.v1.0.G012357 HL.SW.v1.0.G031754 HL.SW.v1.0.G015677 HL.SW.v1.0.G038544 HL.SW.v1.0.G036393 HL.SW.v1.0.G013263 HL.SW.v1.0.G030810 HL.SW.v1.0.G004719 HL.SW.v1.0.G016545 HL.SW.v1.0.G016677 HL.SW.v1.0.G034052 HL.SW.v1.0.G036341 HL.SW.v1.0.G018292 HL.SW.v1.0.G016631 HL.SW.v1.0.G017557 HL.SW.v1.0.G017641 HL.SW.v1.0.G022709 HL.SW.v1.0.G012958 HL.SW.v1.0.G036703
HL.SW.v1.0.G005619 HL.SW.v1.0.G027720 HL.SW.v1.0.G036589 HL.SW.v1.0.G040340 HL.SW.v1.0.G022726 HL.SW.v1.0.G003374 HL.SW.v1.0.G010301 HL.SW.v1.0.G043490 HL.SW.v1.0.G036860 HL.SW.v1.0.G016187 HL.SW.v1.0.G015174 HL.SW.v1.0.G027204 HL.SW.v1.0.G004743 HL.SW.v1.0.G013949 HL.SW.v1.0.G042793 HL.SW.v1.0.G031376 HL.SW.v1.0.G033499 HL.SW.v1.0.G003172 HL.SW.v1.0.G035334 HL.SW.v1.0.G028463 HL.SW.v1.0.G042160 HL.SW.v1.0.G015330 HL.SW.v1.0.G000987 HL.SW.v1.0.G028977 HL.SW.v1.0.G040352
HL.SW.v1.0.G041991 HL.SW.v1.0.G041866 HL.SW.v1.0.G045363 HL.SW.v1.0.G031725 HL.SW.v1.0.G023469 HL.SW.v1.0.G024184 HL.SW.v1.0.G044588 HL.SW.v1.0.G036710 HL.SW.v1.0.G045607 HL.SW.v1.0.G013933 HL.SW.v1.0.G028872 HL.SW.v1.0.G002943 HL.SW.v1.0.G046169 HL.SW.v1.0.G021191 HL.SW.v1.0.G037242 HL.SW.v1.0.G007656 HL.SW.v1.0.G014517 HL.SW.v1.0.G009743 HL.SW.v1.0.G030152 HL.SW.v1.0.G028275 HL.SW.v1.0.G031613 HL.SW.v1.0.G025740 HL.SW.v1.0.G033479 HL.SW.v1.0.G015071 HL.SW.v1.0.G028970
HL.SW.v1.0.G025777 HL.SW.v1.0.G014733 HL.SW.v1.0.G015843 HL.SW.v1.0.G043282 HL.SW.v1.0.G021961 HL.SW.v1.0.G039766 HL.SW.v1.0.G009134 HL.SW.v1.0.G027933 HL.SW.v1.0.G016333 HL.SW.v1.0.G018328 HL.SW.v1.0.G015175 HL.SW.v1.0.G000238 HL.SW.v1.0.G044998 HL.SW.v1.0.G028942 HL.SW.v1.0.G003337 HL.SW.v1.0.G024273 HL.SW.v1.0.G022781 HL.SW.v1.0.G045847 HL.SW.v1.0.G026988 HL.SW.v1.0.G016334 HL.SW.v1.0.G038049 HL.SW.v1.0.G044579 HL.SW.v1.0.G006841 HL.SW.v1.0.G022210 HL.SW.v1.0.G043474
HL.SW.v1.0.G040025 HL.SW.v1.0.G029747 HL.SW.v1.0.G004576 HL.SW.v1.0.G031042 HL.SW.v1.0.G034229 HL.SW.v1.0.G026877 HL.SW.v1.0.G013546 HL.SW.v1.0.G024662 HL.SW.v1.0.G039210 HL.SW.v1.0.G036614 HL.SW.v1.0.G000678 HL.SW.v1.0.G039294 HL.SW.v1.0.G031342 HL.SW.v1.0.G005660 HL.SW.v1.0.G041621 HL.SW.v1.0.G033613 HL.SW.v1.0.G023186 HL.SW.v1.0.G024484 HL.SW.v1.0.G009253 HL.SW.v1.0.G009176 HL.SW.v1.0.G041695 HL.SW.v1.0.G033301 HL.SW.v1.0.G002526 HL.SW.v1.0.G008222 HL.SW.v1.0.G042614
HL.SW.v1.0.G005411 HL.SW.v1.0.G031900 HL.SW.v1.0.G014588 HL.SW.v1.0.G021694 HL.SW.v1.0.G038514 HL.SW.v1.0.G006123 HL.SW.v1.0.G038498 HL.SW.v1.0.G024422 HL.SW.v1.0.G027806 HL.SW.v1.0.G004885 HL.SW.v1.0.G038632 HL.SW.v1.0.G040588 HL.SW.v1.0.G044239 HL.SW.v1.0.G000730 HL.SW.v1.0.G036164 HL.SW.v1.0.G040713 HL.SW.v1.0.G001930 HL.SW.v1.0.G012964 HL.SW.v1.0.G018082 HL.SW.v1.0.G000205 HL.SW.v1.0.G043010 HL.SW.v1.0.G020921 HL.SW.v1.0.G003715 HL.SW.v1.0.G018712 HL.SW.v1.0.G038772
HL.SW.v1.0.G017816 HL.SW.v1.0.G031716 HL.SW.v1.0.G000056 HL.SW.v1.0.G041687 HL.SW.v1.0.G043530 HL.SW.v1.0.G042191 HL.SW.v1.0.G012393 HL.SW.v1.0.G014922 HL.SW.v1.0.G025722 HL.SW.v1.0.G017548 HL.SW.v1.0.G010902 HL.SW.v1.0.G025562 HL.SW.v1.0.G040667 HL.SW.v1.0.G019111 HL.SW.v1.0.G028517 HL.SW.v1.0.G033215 HL.SW.v1.0.G000336 HL.SW.v1.0.G012598 HL.SW.v1.0.G014372 HL.SW.v1.0.G025166 HL.SW.v1.0.G039046 HL.SW.v1.0.G000349 HL.SW.v1.0.G029624 HL.SW.v1.0.G002574 HL.SW.v1.0.G039821
HL.SW.v1.0.G013210 HL.SW.v1.0.G041149 HL.SW.v1.0.G031432 HL.SW.v1.0.G028655 HL.SW.v1.0.G015019 HL.SW.v1.0.G020802 HL.SW.v1.0.G003117 HL.SW.v1.0.G038702 HL.SW.v1.0.G042279 HL.SW.v1.0.G006128 HL.SW.v1.0.G044939 HL.SW.v1.0.G024155 HL.SW.v1.0.G035349 HL.SW.v1.0.G018297 HL.SW.v1.0.G018434 HL.SW.v1.0.G037017 HL.SW.v1.0.G001972 HL.SW.v1.0.G042375 HL.SW.v1.0.G019490 HL.SW.v1.0.G035782 HL.SW.v1.0.G027074 HL.SW.v1.0.G043700 HL.SW.v1.0.G032050 HL.SW.v1.0.G019376 HL.SW.v1.0.G015551
HL.SW.v1.0.G030982 HL.SW.v1.0.G046057 HL.SW.v1.0.G015517 HL.SW.v1.0.G033739 HL.SW.v1.0.G021867 HL.SW.v1.0.G018275 HL.SW.v1.0.G020095 HL.SW.v1.0.G045566 HL.SW.v1.0.G013945 HL.SW.v1.0.G002003 HL.SW.v1.0.G026564 HL.SW.v1.0.G028880 HL.SW.v1.0.G020075 HL.SW.v1.0.G029163 HL.SW.v1.0.G044966 HL.SW.v1.0.G034294 HL.SW.v1.0.G040661 HL.SW.v1.0.G023822 HL.SW.v1.0.G043363 HL.SW.v1.0.G004236 HL.SW.v1.0.G009285 HL.SW.v1.0.G030268 HL.SW.v1.0.G018395 HL.SW.v1.0.G005460 HL.SW.v1.0.G012084
HL.SW.v1.0.G046451 HL.SW.v1.0.G028404 HL.SW.v1.0.G031526 HL.SW.v1.0.G037787 HL.SW.v1.0.G018313 HL.SW.v1.0.G026548 HL.SW.v1.0.G014505 HL.SW.v1.0.G041928 HL.SW.v1.0.G016361 HL.SW.v1.0.G029858 HL.SW.v1.0.G026906 HL.SW.v1.0.G004574 HL.SW.v1.0.G014889 HL.SW.v1.0.G037918 HL.SW.v1.0.G036015 HL.SW.v1.0.G002185 HL.SW.v1.0.G044576 HL.SW.v1.0.G015155 HL.SW.v1.0.G041924 HL.SW.v1.0.G044103 HL.SW.v1.0.G023414 HL.SW.v1.0.G041453 HL.SW.v1.0.G024399 HL.SW.v1.0.G007571 HL.SW.v1.0.G015826
HL.SW.v1.0.G015331 HL.SW.v1.0.G003196 HL.SW.v1.0.G023159 HL.SW.v1.0.G003062 HL.SW.v1.0.G001435 HL.SW.v1.0.G016709 HL.SW.v1.0.G032857 HL.SW.v1.0.G002388 HL.SW.v1.0.G026546 HL.SW.v1.0.G044407 HL.SW.v1.0.G015626 HL.SW.v1.0.G002352 HL.SW.v1.0.G012755 HL.SW.v1.0.G017078 HL.SW.v1.0.G027723 HL.SW.v1.0.G002317 HL.SW.v1.0.G020624 HL.SW.v1.0.G020716 HL.SW.v1.0.G017540 HL.SW.v1.0.G041118 HL.SW.v1.0.G011496 HL.SW.v1.0.G025144 HL.SW.v1.0.G010640 HL.SW.v1.0.G026368 HL.SW.v1.0.G011739
HL.SW.v1.0.G042304 HL.SW.v1.0.G025557 HL.SW.v1.0.G002824 HL.SW.v1.0.G028871 HL.SW.v1.0.G042639 HL.SW.v1.0.G023197 HL.SW.v1.0.G007958 HL.SW.v1.0.G044489 HL.SW.v1.0.G030868 HL.SW.v1.0.G013478 HL.SW.v1.0.G030381 HL.SW.v1.0.G014923 HL.SW.v1.0.G035559 HL.SW.v1.0.G008168 HL.SW.v1.0.G041495 HL.SW.v1.0.G016723 HL.SW.v1.0.G009931 HL.SW.v1.0.G010103 HL.SW.v1.0.G004188 HL.SW.v1.0.G045053 HL.SW.v1.0.G013126 HL.SW.v1.0.G023588 HL.SW.v1.0.G041692 HL.SW.v1.0.G041879 HL.SW.v1.0.G014687
HL.SW.v1.0.G022891 HL.SW.v1.0.G044608 HL.SW.v1.0.G020789 HL.SW.v1.0.G000894 HL.SW.v1.0.G011126 HL.SW.v1.0.G006996 HL.SW.v1.0.G010769 HL.SW.v1.0.G007254 HL.SW.v1.0.G021411 HL.SW.v1.0.G016363 HL.SW.v1.0.G033324 HL.SW.v1.0.G009902 HL.SW.v1.0.G006350 HL.SW.v1.0.G003890 HL.SW.v1.0.G000710 HL.SW.v1.0.G033241 HL.SW.v1.0.G031579 HL.SW.v1.0.G031635 HL.SW.v1.0.G016340 HL.SW.v1.0.G026688 HL.SW.v1.0.G030805 HL.SW.v1.0.G041340 HL.SW.v1.0.G022847 HL.SW.v1.0.G019063 HL.SW.v1.0.G028625
HL.SW.v1.0.G022378 HL.SW.v1.0.G014465 HL.SW.v1.0.G045724 HL.SW.v1.0.G031939 HL.SW.v1.0.G046014 HL.SW.v1.0.G024512 HL.SW.v1.0.G026814 HL.SW.v1.0.G017420 HL.SW.v1.0.G026183 HL.SW.v1.0.G038286 HL.SW.v1.0.G045042 HL.SW.v1.0.G043353 HL.SW.v1.0.G002930 HL.SW.v1.0.G024469 HL.SW.v1.0.G034918 HL.SW.v1.0.G012518 HL.SW.v1.0.G029970 HL.SW.v1.0.G010653 HL.SW.v1.0.G001237 HL.SW.v1.0.G007962 HL.SW.v1.0.G037464 HL.SW.v1.0.G032777 HL.SW.v1.0.G029679 HL.SW.v1.0.G037583 HL.SW.v1.0.G017826
HL.SW.v1.0.G034317 HL.SW.v1.0.G031507 HL.SW.v1.0.G031105 HL.SW.v1.0.G010663 HL.SW.v1.0.G030801 HL.SW.v1.0.G031632 HL.SW.v1.0.G008838 HL.SW.v1.0.G013984 HL.SW.v1.0.G040544 HL.SW.v1.0.G043255 HL.SW.v1.0.G026693 HL.SW.v1.0.G001004 HL.SW.v1.0.G045331 HL.SW.v1.0.G012863 HL.SW.v1.0.G027913 HL.SW.v1.0.G042833 HL.SW.v1.0.G026985 HL.SW.v1.0.G041665 HL.SW.v1.0.G016407 HL.SW.v1.0.G043092 HL.SW.v1.0.G015545 HL.SW.v1.0.G045974 HL.SW.v1.0.G012087 HL.SW.v1.0.G043272 HL.SW.v1.0.G011838
HL.SW.v1.0.G001117 HL.SW.v1.0.G031400 HL.SW.v1.0.G036597 HL.SW.v1.0.G033721 HL.SW.v1.0.G008808 HL.SW.v1.0.G028135 HL.SW.v1.0.G025089 HL.SW.v1.0.G013796 HL.SW.v1.0.G045032 HL.SW.v1.0.G032765 HL.SW.v1.0.G031165 HL.SW.v1.0.G001363 HL.SW.v1.0.G005990 HL.SW.v1.0.G007720 HL.SW.v1.0.G009356 HL.SW.v1.0.G008496 HL.SW.v1.0.G028932 HL.SW.v1.0.G046435 HL.SW.v1.0.G004708 HL.SW.v1.0.G027242 HL.SW.v1.0.G038562 HL.SW.v1.0.G031276 HL.SW.v1.0.G010523 HL.SW.v1.0.G031145 HL.SW.v1.0.G012213
HL.SW.v1.0.G027906 HL.SW.v1.0.G024519 HL.SW.v1.0.G040792 HL.SW.v1.0.G044450 HL.SW.v1.0.G006631 HL.SW.v1.0.G038395 HL.SW.v1.0.G023923 HL.SW.v1.0.G016243 HL.SW.v1.0.G020588 HL.SW.v1.0.G008026 HL.SW.v1.0.G003070 HL.SW.v1.0.G018624 HL.SW.v1.0.G024086 HL.SW.v1.0.G027068 HL.SW.v1.0.G012913 HL.SW.v1.0.G015028 HL.SW.v1.0.G031127 HL.SW.v1.0.G009067 HL.SW.v1.0.G035199 HL.SW.v1.0.G011732 HL.SW.v1.0.G033175 HL.SW.v1.0.G008800 HL.SW.v1.0.G004832 HL.SW.v1.0.G041703 HL.SW.v1.0.G029358
HL.SW.v1.0.G004967 HL.SW.v1.0.G018051 HL.SW.v1.0.G027975 HL.SW.v1.0.G015579 HL.SW.v1.0.G032031 HL.SW.v1.0.G012846 HL.SW.v1.0.G003188 HL.SW.v1.0.G008872 HL.SW.v1.0.G046436 HL.SW.v1.0.G044087 HL.SW.v1.0.G021713 HL.SW.v1.0.G028305 HL.SW.v1.0.G001631 HL.SW.v1.0.G034172 HL.SW.v1.0.G018094 HL.SW.v1.0.G007025 HL.SW.v1.0.G037152 HL.SW.v1.0.G009229 HL.SW.v1.0.G022289 HL.SW.v1.0.G035022 HL.SW.v1.0.G037576 HL.SW.v1.0.G029613 HL.SW.v1.0.G027713 HL.SW.v1.0.G040643 HL.SW.v1.0.G022477
HL.SW.v1.0.G006799 HL.SW.v1.0.G000096 HL.SW.v1.0.G026163 HL.SW.v1.0.G039995 HL.SW.v1.0.G010385 HL.SW.v1.0.G005111

Regulon: HL.SW.v1.0.G044686 targets
